L-valine degradation in Bisbaumannia pacifica

Class: Amino-acid degradation. Proteins placed by automatic annotation (unreviewed entries).

Member: 3-hydroxyisobutyrate dehydrogenase (EC 1.1.1.31). Genes: mmsB (HPA02_00750, A0A510X2Z8)
  3-hydroxy-2-methylpropanoate + NAD(+) = 2-methyl-3-oxopropanoate + NADH + H(+) [RHEA:17681]
